Vesicle trafficking > endocytic trafficking > ESCRT-mediated sorting > ESCRT-III complex > associated component VPS60
Punica granatum, MapMan bin assignment (PLAZA 5.0)

Identifier: 22.4.1.3.6
Parent bin: Vesicle trafficking > endocytic trafficking > ESCRT-mediated sorting > ESCRT-III complex

Genes assigned to this bin (3):
- PGR142G3478
- PGR142G1001
- PGR044G1056
